Betaine biosynthesis via choline pathway in Marmota monax

Class: Amine and polyamine biosynthesis. Proteins placed by automatic annotation (unreviewed entries).

Sub-pathway: betaine aldehyde from choline (cytochrome c reductase route)
Step 1 of 1: choline dehydrogenase (EC 1.1.99.1). Genes: MONAX_5E002247 (A0A5E4B2J4)
  choline + A = betaine aldehyde + AH2 [RHEA:17433]
